Organism: Allobosea caraganae. Proteins placed by automatic annotation (unreviewed entries).

Member: aldose 1-epimerase (EC 5.1.3.3). Genes: DWE98_17535 (A0A370L3W7)
  alpha-D-glucose = beta-D-glucose [RHEA:10264]

Pathway: hexose metabolism (carbohydrate metabolism) in Allobosea caraganae.
